IMP biosynthesis via salvage pathway in Geobacillus zalihae

Class: Purine metabolism. Proteins placed by automatic annotation (unreviewed entries).

Sub-pathway: IMP from hypoxanthine
Step 1 of 1: hypoxanthine phosphoribosyltransferase (EC 2.4.2.8). Genes: hpt (IC807_13845, A0A1V9CRL5)
  GMP + diphosphate = guanine + 5-phospho-alpha-D-ribose 1-diphosphate [RHEA:25424]
  IMP + diphosphate = hypoxanthine + 5-phospho-alpha-D-ribose 1-diphosphate [RHEA:17973]
